Organism: Davidia involucrata
Source: MapMan bin assignment (PLAZA 5.0)

Genes assigned to this bin (2):
- Dinv21284
- Dinv26619

MapMan bin: RNA processing > RNA surveillance > exosome complex > EXO9 core complex > component RRP42
Identifier: 16.4.1.1.3
Parent bin: RNA processing > RNA surveillance > exosome complex > EXO9 core complex
